Organism: Miscanthus sinensis
Source: MsinensisCyc enzyme list, placed on PMN pathways by enzyme name (computationally predicted pathway/genome database)

Reaction steps:
1. L-aspartate + 2-oxoglutarate <=> oxaloacetate + L-glutamate (EC 2.6.1.1)
   enzyme: aspartate transaminase, encoded by Misin08G103300, Misin08G311500, Misin08G011600, Misin06G339400, Misin05G276600, Misin05G367400, Misin19G021300, MisinT111600, Misin03G167400, Misin17G152600, Misin06G269500, Misin07G527000, Misin16G160700, Misin07G103400, Misin07G103500

Genes (15): Misin08G103300, Misin08G311500, Misin08G011600, Misin06G339400, Misin05G276600, Misin05G367400, Misin19G021300, MisinT111600, Misin03G167400, Misin17G152600, Misin06G269500, Misin07G527000, Misin16G160700, Misin07G103400, Misin07G103500

Pathway name: L-aspartate degradation I

Identifier: ASPARTATE-DEG1-PWY
Pathway class: L-aspartate Degradation
Evidence in the reference record: computational

Summary (from the reference record of this pathway):
In prokaryotes and eukaryotes the four-carbon amino acid aspartate is converted to the corresponding keto acid oxaloacetate by transamination using α-ketoglutarate as acceptor of the amino group. This reversible reaction also biosynthesizes aspartate (see pathway L-aspartate biosynthesis). Oxaloacetate is a tricarboxylic acid (TCA) cycle intermediate, as shown in the pathway link. Oxaloacetate can also be converted by phosphoenolpyruvate carboxykinase to phosphoenolpyruvate for use in gluconeogenesis (see pathway gluconeogenesis I). Aspartate is therefore a link between amino acid and carbohydrate metabolism. In addition, aspartate is a precursor for the biosynthesis of many other compounds including lysine, threonine, methionine and NAD+ (see aspartate superpathway and L-aspartate biosynthesis).

There are also several other routes for aspartate degradation. In mammals and most land vertebrates, aspartate can be degraded by entering the urea cycle at the point of citrulline, and is ultimately converted to fumarate (see pathway urea cycle). In another eukaryotic route, aspartate is degraded to malate as part of the reversible malate-aspartate shuttle found in liver, heart and kidney. This is one of several shuttle mechanisms used to transfer electrons from cytosolic NADH produced by glycolysis into the mitochondrion, because NADH itself cannot cross the inner mitochondrial membrane (see pathway L-aspartate degradation II). In prokaryotes, aspartate can be degraded to fumarate by aspartate ammonia-lyase (see pathway L-glutamate degradation II). [Voet04] [Gottschalk86] [Salway04a]
